Organism: Oryza alta
Source: MapMan bin assignment (PLAZA 5.0)

Genes assigned to this bin (1):
- GWHGAZTO018541

MapMan bin: DNA damage response > homologous recombination repair (HR) > DNA resection MRE11-RAD50-NBS1 (MRN) complex > component RAD50
Identifier: 14.3.3.2
Parent bin: DNA damage response > homologous recombination repair (HR) > DNA resection MRE11-RAD50-NBS1 (MRN) complex
